Pathway: Cobalamin transport and metabolism - Fictibacillus phosphorivorans
KEGG pathway fpn04980
Organism: Fictibacillus phosphorivorans (Prokaryotes > Bacteria > Bacilli > Fictibacillus)
The steps and any description are KEGG's general ones. This genome's genes are matched to them by orthology.
Class: Organismal Systems > Digestive system

Interactions and regulation (reference wiring, genes placed by orthology)
* Key: -> activation, -| inhibition, => induced expression, =| repressed expression, --- binding, -+- dissociation, ..> indirect effect, -/- lost interaction, ... state change.
* ABE65_002695 [MMAB] -> Cob(II)alamin (binding/association)
* Cobamide coenzyme --- ABE65_020275 [MMAA]

Genes
* ABE65_002695: cob(I)yrinic acid a c-diamide adenosyltransferase [K00798; EC 2.5.1.17]
* ABE65_020275: GTPase [K07588; EC 3.6.5.-]
* ABE65_010010: methionine synthase [K00548; EC 2.1.1.13]
